MapMan bin: Chromatin organisation > DNA methylation > RNA-directed DNA methylation (RdDM) pathway > DNA methylation accessory complex (DDR) > component DRD1
Species: Ananas comosus
Database: MapMan bin assignment (PLAZA 5.0)
Identifier: 12.5.1.14.1
Parent bin: Chromatin organisation > DNA methylation > RNA-directed DNA methylation (RdDM) pathway > DNA methylation accessory complex (DDR)

Genes assigned to this bin (1):
- LOC109715149 (protein CHROMATIN REMODELING 35-like)
